Type II secretion/Type IV pili in Acidothermus cellulolyticus 11B ATCC 43068

Genome GCF_000015025.1 (Actinomycetota); 10 of 27 orthologous groups present.

- GspE, Type II secretion system/type IV pilus assembly ATPase GspE/PulE/PilB (COG2804): ACEL_RS06800 (WP_011720157.1, 553 aa), ACEL_RS09425 (WP_169303208.1, 598 aa), ACEL_RS10825 (WP_011720925.1, 573 aa)
- GspF, Type II secretion system/type IV pilus membrane platform protein GspF/PulF/PilC (COG1459): ACEL_RS06790 (WP_011720155.1, 409 aa)
- GspL, Type II secretion system/type IV pilus alignment protein GspL/PulL/PilM (COG4972): ACEL_RS06755 (WP_238378016.1, 362 aa)
- GspM, Type II secretion system/type IV pilus alignment protein GspM/PulM/PilN (COG3166): ACEL_RS06750 (WP_011720147.1, 221 aa)
- GspO, Type II secretion system/type IV prepilin peptidase GspO/PulO/PilD (COG1989): ACEL_RS06760 (WP_011720149.1, 262 aa)
- GspO, Type II secretion system/type IV prepilin peptidase GspO/PulO/PilD (COG2165): ACEL_RS06785 (WP_011720154.1, 149 aa)
- PilO, Type II secretion system/type IV pilus alignment protein PilO (COG3167): ACEL_RS06745 (WP_011720146.1, 264 aa)
- PilT, Type IV pilus retraction ATPase PilT/PilU (COG2805): ACEL_RS02830 (WP_011719386.1, 356 aa), ACEL_RS06795 (WP_202943337.1, 555 aa)
- PilV, Type IV pilus minor pilin/pseudopilin PilV (COG4967): ACEL_RS06775 (WP_011720152.1, 616 aa)
- PilW, Type IV pilus minor pilin/pseudopilin PilW (COG4966): ACEL_RS06770 (WP_011720151.1, 204 aa)
Not found in this genome: EpsS (COG6003), FimT (COG4970), GspC (COG3031), GspD (COG1450), GspN (COG6001), GspS (COG6002), ComE (COG4796), PulJ (COG4795), FimV (COG3170), PilA (COG4969), PilE (COG4968), PilF (COG3063), PilJ (COG6004), PilX (COG4726), PilY1 (COG3419), PilX2 (COG6006), PilY2 (COG6005)
